1737.6 (emmamglass/ProbioticsAndWomensHealth): Tryptophan metabolism
Organism: Paraclostridium tenue
9 reactions and 7 genes.
The model file names no subsystems; reactions are grouped by the subsystem or pathway that their identifiers have in BiGG, VMH, KEGG or MetaCyc, so a group may be only a fragment of its pathway.
The model names genes by KEGG entries, such as psor:RSJ16_04470. These are probably homologs, not this organism's own genes.

reaction | equation | compartment | EC | gene rule | PMID
L-Tryptophan Indole-Lyase (Deaminating; Pyruvate-Forming) | L-Tryptophan + H2O ⇌ indol + NH3 + Pyruvate | cytosol | 4.1.99.1 | psor:RSJ16_04470 | -
Acetyl-CoA:aralkylamine N-acetyltransferase | Serotonin + Acetyl-CoA → N-Acetylserotonin + CoA + H+ | cytosol | 2.3.1.87 | pprf:DPRO_3122 | -
Indole Acetamide Hydrolase | Indole-3-acetamide + H2O → Indoleacetate + NH3 | cytosol | 3.5.1.4 | lagg:B0E33_10030 or vei:Veis_0353 | -
Indole-3-acetaldehyde:NAD+ oxidoreductase | Indoleacetaldehyde + H2O + NAD ⇌ NADH + 2 H+ + Indoleacetate | cytosol | 1.2.1.3 | psor:RSJ16_04475 | -
Hydorogen-peroxide:hydrogen-peroxide oxidoreductase | 2 3-Hydroxyanthranilate + 4 O2 → 2 O2- + Cinnavalininate + 2 H2O2 + 2 H+ | cytosol | 1.11.1.21, 1.11.1.6 | rsa:RSal33209_0845 | -
5-Hydroxyindoleacetaldehyde:NAD+ oxidoreductase | 5-Hydroxyindoleacetaldehyde + H2O + NAD ⇌ 5-Hydroxyindoleacetate + NADH + 2 H+ | cytosol | 1.2.1.3 | psor:RSJ16_04475 | -
Arylformamidase | N-Formylkynurenine + H2O ⇌ L-Kynurenine + Formate + H+ | cytosol | 3.5.1.9 | rid:RIdsm_01114 | -
Aryl-formylamine amidohydrolase | 5-Hydroxy-N-formylkynurenine + H2O ⇌ 5-Hydroxykynurenine + Formate + H+ | cytosol | 3.5.1.9 | rid:RIdsm_01114 | -
N-Formylanthranilate amidohydrolase | Formylanthranilate + H2O ⇌ Formate + H+ + Anthranilate | cytosol | 3.5.1.9 | rid:RIdsm_01114 | -